# Protein biosynthesis > ribosome biogenesis > large ribosomal subunit (LSU) > LSU processome > pre-60S ribosomal subunit nuclear export > NOC export complexes > component NOC2

Organism: Actinidia chinensis
Source: MapMan bin assignment (PLAZA 5.0)

Genes assigned to this bin (3):
- Actinidia01842
- Actinidia02962
- Actinidia06866

Identifier: 17.1.2.2.2.1.2
Parent bin: Protein biosynthesis > ribosome biogenesis > large ribosomal subunit (LSU) > LSU processome > pre-60S ribosomal subunit nuclear export > NOC export complexes
